Glycolate biosynthesis in Azohydromonas caseinilytica

Class: Organic acid metabolism. Proteins placed by automatic annotation (unreviewed entries).

Sub-pathway: glycolate from 2-phosphoglycolate
Step 1 of 1: phosphoglycolate phosphatase (EC 3.1.3.18). Genes: gph (HHL10_01970, A0A848F4V2)
  2-phosphoglycolate + H2O = glycolate + phosphate [RHEA:14369]
